Propanoyl-CoA degradation in Mycobacterium sinensis

Class: Metabolic intermediate metabolism. Proteins placed by automatic annotation (unreviewed entries).

Sub-pathway: succinyl-CoA from propanoyl-CoA
Step 3 of 3: methylmalonyl-CoA mutase (EC 5.4.99.2). Genes: mutA (JDM601_2222, F5YU31)
  (R)-methylmalonyl-CoA = succinyl-CoA [RHEA:22888]
